Pathway: Arginine and proline metabolism - Candidatus Chlamydia sanziniae
KEGG pathway csaz00330
Organism: Candidatus Chlamydia sanziniae (Prokaryotes > Bacteria > Chlamydiota > Chlamydia)
Projected from a reference pathway through KEGG orthologs, so not all of it need apply to this organism.
Class: Metabolism > Amino acid metabolism

## Reactions
L-Arginine => Agmatine. L-Arginine <=> Agmatine + CO2 (R00566, EC 4.1.1.19). Catalysed by arginine decarboxylase: Cs308_0654.
L-erythro-4-Hydroxyglutamate => (4R)-4-Hydroxy-2-oxoglutarate. L-erythro-4-Hydroxyglutamate + 2-Oxoglutarate <=> (4R)-4-Hydroxy-2-oxoglutarate + L-Glutamate (R05052, EC 2.6.1.1). Catalysed by aspartate aminotransferase: Cs308_0372.
